# Escherichia coli O157:H7 str. EDL933

Carbohydrate-active enzymes of this genome, by CAZy family (locus or protein name [GenBank protein]).
Taxonomy ID: 155864
Lineage: cellular organisms; Bacteria; Pseudomonadati; Pseudomonadota; Gammaproteobacteria; Enterobacterales; Enterobacteriaceae; Escherichia; Escherichia coli; Escherichia coli O157:H7
Glycoside Hydrolases (GH) in 75 proteins; GlycosylTransferases (GT) in 57 proteins; Carbohydrate Esterases (CE) in 6 proteins; Carbohydrate-Binding Modules (CBM) in 10 proteins

GH1
  Z4239 (BglA) [AAG58029.1]
  EDL933_3885 (AscB) [AAG57823.1]
  EDL933_4104 [AIG70257.1]
GH2
  EDL933_4298 [AAG58209.1]
  Z2621 (UidA;UidA_1) (fragment) [AAG56605.1]
  Z2622 (UidA_2) (non functional) (fragment) [AAG56606.1]
  EDL933_0404 [AAG54693.1]
GH3
  Z3381 (BglX) [AAG57264.1]
  EDL933_1685 [AAG55853.1]
  EDL933_3285 [AIG69451.1]
GH4
  MelA [AAG59318.1]
  EDL933_5008 [AAG58884.1]
  EDL933_2693 [AAG56720.1]
  EDL933_5465 [AIG71604.1]
GH8
  EDL933_4786 [AAG58673.1]
GH13
  EDL933_5589 [AAG59436.1]
  Z4996 (MalS) [AAG58720.1]
  Z3017 (AmyA) [AAG56942.1]
  YcjM [NP_287879.1]
  EDL933_2935 [AIG69102.1]
  EDL933_4836 [AIG70977.1]
GH23
  SLT [AAG59572.1]
  EDL933_4177 [AAG58094.1]
  YfhD [AAG57672.1]
  Z1956 (MltE) [AAG56044.1]
  EDL933_1888 [AIG68076.1]
  EDL933_5736 [AIG71873.1]
  EDL933_3723 [AIG69883.1]
GH23+CBM50+CBM50
  EDL933_0211 [AAG54507.1]
GH24
  Z3339 [AAG57223.1]
  EDL933_1988 [AAK16967.1]
  EDL933_3017 [AAG56417.1]
  EDL933_1275 [AAG56190.1]
  EDL933_3796 (fragment) [AAG56141.1]
  EDL933_2294 [AAG55897.1]
  EDL933_1390 [AAG55592.1]
  Z1352 (fragment) [AAG55485.1]
  EDL933_0865 [AAG55116.1]
  Z3104 [AAG57017.1]
  EDL933_1731 [AIG67919.1]
  EDL933_2054 [AIG68242.1]
  EDL933_2501 [AIG68675.1]
  EDL933_3239 [AIG69405.1]
GH25
  EDL933_3171 [AAG57159.1]
GH31
  EDL933_5197 [AAG59067.1]
  YicI [AAG58801.1]
  EDL933_4920 [AIG71061.1]
GH32
  EDL933_3531 [AAG57488.1]
GH37
  EDL933_4772 [AAG58660.1]
  EDL933_1900 [AAG56056.1]
GH63
  EDL933_4302 [AAG58213.1]
GH65
  EDL933_2363 [AAG56486.1]
GH73
  EDL933_1658 [AAG55827.1]
  EDL933_4835 [AAG58719.1]
GH77
  EDL933_4618 [AAG58517.1]
GH102
  Z4130 (MltA) [AAG57927.1]
  EDL933_3994 [AIG70149.1]
GH103
  EDL933_3865 [AAG57806.1]
GH104
  EDL933_1819 [AAG55973.1]
GH127
  EDL933_4841 [AAG58726.1]
GH186
  Z1683 (MdoG) [AAG55794.1]
  EDL933_1624 (fragment) [AIG67812.1]
  Z2294 (YdcG) [AAG56350.1]
  EDL933_2226 [AIG68413.1]
GHnc
  EDL933_4038 [AAG57967.1]
  EDL933_4966 [AAG58843.1]
  Z1736 (YceG) [AAG55843.1]
  EDL933_1674 [AIG67862.1]
GT1
  enterohaemorrhagic [NP_287133.1]
  EDL933_1096 [AAG55335.1]
  EDL933_1557 [AIG67747.1]
GT2
  EDL933_4879 [AAG58762.1]
  EDL933_4788 (YhjOP) [AAG58675.1]
  EDL933_4697 [AAG58593.1]
  EDL933_3419 [AAG57385.1]
  EDL933_3132 [AAG57119.1]
  EDL933_3128 [AAG57115.1]
  UDP-Glc : GalNAc-PP-Und β-1,3-glucosylttransferase (WbdN; EDL933_3112) [AAG57100.1]
  GDP-β-L-Fuc : D-Glc-β-1,3-D-GalNAc-PP-Ph α-1,4-L-fucosyltransferase (WbdO) [AAG57098.1]
  MdoH [AAG55795.1]
  EDL933_1449 [AAG55640.1]
  EDL933_1625 [AIG67813.1]
  EDL933_3110 [AIG69276.1]
GT4
  EDL933_4892 [AAG58775.1]
  UDP-Glc: (glucosyl)LPS α-1,2-glucosyltransferase (EDL933_4887) [AAG58770.1]
  EDL933_3123 [AAG57110.1]
  EDL933_3116 [AAG57104.1]
  probable GDP-PerNAc: α-PerNAc transferase (WbdP; EDL933_3107) [AAG57095.1]
  EDL933_p0024 [AIG71907.1]
  L7027 [AAC70095.1]
GT5
  EDL933_4635 [AAG58535.1]
GT8
  EDL933_4890 [AAG58773.1]
  UDP-Glc:(galactosyl)lipopolysaccharide α-1,2-glucosyltransferase (WaaJ; EDL933_4888) [AAG58771.1]
GT9
  EDL933_4893 [AAG58776.1]
  EDL933_4885 [AAG58768.1]
  EDL933_4884 [AAG58767.1]
GT19
  EDL933_0187 [AAG54484.1]
GT20
  EDL933_2869 [AAG56885.1]
GT26
  EDL933_5115 [AAG58990.1]
GT28
  EDL933_0093 [AAG54394.1]
GT30
  KdtA [AAG58777.1]
  EDL933_4894 [AIG71035.1]
GT35
  EDL933_4634 [AAG58534.1]
  EDL933_4619 [AAG58518.1]
GT44
  Z4333 [AAG58117.1]
  Z4332 [AAG58116.1]
  EDL933_p0093 [AIG71976.1]
  L7095 [AAC70163.1]
GT51
  PbpC [AAG57633.1]
  EDL933_4436 [AAG58342.1]
  MrcA [AAG58496.1]
  EDL933_0153 [AAG54453.1]
  EDL933_4595 [AIG70743.1]
  EDL933_3680 [AIG69840.1]
GT56
  EDL933_5113 [AAG58988.1]
GT83
  EDL933_3422 [AAG57388.1]
GT119
  Z0780 (MrdB) [AAG54968.1]
  Z0099 (FtsW) [AAG54393.1]
GT120
  Z5305 (WecF) [AAG58989.1]
  EDL933_5114 [AIG71253.1]
GT121
  Z5049 (WaaL) [AAG58769.1]
  EDL933_4886 [AIG71027.1]
GTnc
  EDL933_3130 [AAG57117.1]
  Z0985 [AAG55140.1]
  EDL933_4194 [AIG70347.1]
CE4+GH153
  EDL933_1450 [AIG67644.1]
  Z1525 (YcdR) [AAG55641.1]
CE8
  EDL933_0847 [AAG55101.1]
CE9
  EDL933_4357 [AAG58267.1]
  EDL933_0745 [AAG54999.1]
CE11
  EDL933_0099 (LpxC) [AAG54400.1]
CBM34+GH13
  MalZ [AAG54749.1]
  EDL933_0466 [AIG66670.1]
CBM48+GH13
  EDL933_4638 [AAG58538.1]
  GlgX [AAG58537.1]
  EDL933_4637 [AIG70785.1]
CBM50
  EDL933_3912 [AIG70069.1]
  EDL933_4066 [AIG70219.1]
  EDL933_3828 [AIG69985.1]
  EDL933_2830 [AIG69001.1]